# Predicted complex CD69-PALM3
Organism: Homo sapiens
Complex Portal accession: CPX-22992

Components:
1. PALM3 (Paralemmin-3, UniProt A6NDB9)
2. CD69 (Early activation antigen CD69, UniProt Q07108)

hu.MAP: huMAP3_04922.1
Evidence: machine learning method evidence used in automatic assertion (ECO:0008004)